AMP biosynthesis via de novo pathway in Bifidobacterium [indicum] DSM 20214 = LMG 11587

Class: Purine metabolism. Proteins placed by automatic annotation (unreviewed entries).

Sub-pathway: AMP from IMP
Step 1 of 2: adenylosuccinate synthase (EC 6.3.4.4). Genes: purA (BINDI_1335, A0A087VW52)
  IMP + L-aspartate + GTP = N(6)-(1,2-dicarboxyethyl)-AMP + GDP + phosphate + 2 H(+) [RHEA:15753]
